Organism: Phalaenopsis equestris
Source: PlantRegMap

Genes with the motif in their promoter (187):
PEQU_06492, PEQU_42235, PEQU_10886, PEQU_15536, PEQU_29784, PEQU_14334, PEQU_09945, PEQU_42267, PEQU_08519, PEQU_09643, PEQU_25267, PEQU_17927, PEQU_15637, PEQU_13665, PEQU_42293, PEQU_41436, PEQU_24940, PEQU_27140, PEQU_04231, PEQU_14858, PEQU_06592, PEQU_24259, PEQU_22492, PEQU_40622, PEQU_40146,
PEQU_22902, PEQU_21834, PEQU_03393, PEQU_32395, PEQU_05374, PEQU_01725, PEQU_41927, PEQU_30959, PEQU_28512, PEQU_10399, PEQU_00381, PEQU_21377, PEQU_21253, PEQU_06066, PEQU_11299, PEQU_26384, PEQU_30438, PEQU_22859, PEQU_41387, PEQU_12991, PEQU_31024, PEQU_23565, PEQU_01506, PEQU_28350, PEQU_33720,
PEQU_32687, PEQU_41073, PEQU_10925, PEQU_26863, PEQU_02328, PEQU_09671, PEQU_40368, PEQU_01469, PEQU_36966, PEQU_21694, PEQU_32396, PEQU_00511, PEQU_29194, PEQU_02856, PEQU_01477, PEQU_02222, PEQU_31100, PEQU_14384, PEQU_13074, PEQU_35169, PEQU_23872, PEQU_33969, PEQU_02141, PEQU_04582, PEQU_03685,
PEQU_40129, PEQU_33996, PEQU_13163, PEQU_37839, PEQU_04554, PEQU_06048, PEQU_38058, PEQU_21326, PEQU_17223, PEQU_18893, PEQU_30915, PEQU_16103, PEQU_13299, PEQU_23209, PEQU_01764, PEQU_00314, PEQU_30726, PEQU_04233, PEQU_41311, PEQU_18366, PEQU_32003, PEQU_19290, PEQU_18976, PEQU_03762, PEQU_30197,
PEQU_14656, PEQU_35179, PEQU_01599, PEQU_33458, PEQU_36411, PEQU_10762, PEQU_07541, PEQU_39568, PEQU_00636, PEQU_11786, PEQU_00125, PEQU_42206, PEQU_01251, PEQU_30704, PEQU_11214, PEQU_00921, PEQU_30653, PEQU_41277, PEQU_41263, PEQU_13935, PEQU_20942, PEQU_24647, PEQU_31977, PEQU_10675, PEQU_11798,
PEQU_28410, PEQU_01441, PEQU_33080, PEQU_03805, PEQU_09434, PEQU_30155, PEQU_00842, PEQU_37963, PEQU_39507, PEQU_18874, PEQU_40691, PEQU_10996, PEQU_39433, PEQU_08362, PEQU_20939, PEQU_22818, PEQU_18060, PEQU_03501, PEQU_25659, PEQU_28107, PEQU_25667, PEQU_01296, PEQU_20392, PEQU_39965, PEQU_17535,
PEQU_27623, PEQU_08860, PEQU_20943, PEQU_08310, PEQU_14479, PEQU_06476, PEQU_03298, PEQU_26716, PEQU_21846, PEQU_29256, PEQU_12548, PEQU_27887, PEQU_05441, PEQU_33150, PEQU_23747, PEQU_37802, PEQU_20150, PEQU_02634, PEQU_38113, PEQU_33383, PEQU_01925, PEQU_04583, PEQU_31798, PEQU_21596, PEQU_09666,
PEQU_07934, PEQU_10331, PEQU_03742, PEQU_41458, PEQU_03300, PEQU_18363, PEQU_15995, PEQU_19824, PEQU_18349, PEQU_35149, PEQU_07926, PEQU_28985

Regulon: PEQU_07750 targets
